# Folate biosynthesis - Enterocloster clostridioformis
KEGG pathway eclf00790
Organism: Enterocloster clostridioformis (Prokaryotes > Bacteria > Clostridia > Enterocloster)
The steps and any description are KEGG's general ones. This genome's genes are matched to them by orthology.
Only part of this genome's gene assignments is listed here.
Class: Metabolism > Metabolism of cofactors and vitamins

[Reactions]
- GTP => 2,5-Diamino-6-(5-phospho-D-ribosylamino)pyrimidin-4(3H)-one. GTP + 4 H2O <=> Formate + 2,5-Diamino-6-(5-phospho-D-ribosylamino)pyrimidin-4(3H)-one + 2 Orthophosphate (R00425, EC 3.5.4.25). Catalysed by 3,4-dihydroxy 2-butanone 4-phosphate synthase / GTP cyclohydrolase II: QMP25_21835.
- GTP => (8S)-3',8-Cyclo-7,8-dihydroguanosine 5'-triphosphate. GTP + S-Adenosyl-L-methionine + Reduced acceptor <=> (8S)-3',8-Cyclo-7,8-dihydroguanosine 5'-triphosphate + 5'-Deoxyadenosine + L-Methionine + Acceptor (R09394, EC 4.1.99.22). Catalysed by GTP 3',8-cyclase: moaA (QMP25_02150).
- (8S)-3',8-Cyclo-7,8-dihydroguanosine 5'-triphosphate => Precursor Z. (8S)-3',8-Cyclo-7,8-dihydroguanosine 5'-triphosphate + H2O <=> Precursor Z + Diphosphate (R11372, EC 4.6.1.17). Catalysed by cyclic pyranopterin monophosphate synthase: moaC (QMP25_02145).
- Molybdoenzyme molybdenum cofactor => Guanylyl molybdenum cofactor. Molybdoenzyme molybdenum cofactor + GTP <=> Guanylyl molybdenum cofactor + Diphosphate (R11581, EC 2.7.7.77). Catalysed by molybdopterin-guanine dinucleotide biosynthesis protein: mobB (QMP25_11450).
